Tetrahydrofolylpolyglutamate biosynthesis in Metarhizium acridum CQMa 102

Class: Cofactor biosynthesis. Proteins placed by automatic annotation (unreviewed entries).

Member: tetrahydrofolate synthase (EC 6.3.2.17). Genes: MAC_07274 (E9EBM6), MAC_07275 (E9EBM7)
  (6S)-5,6,7,8-tetrahydrofolyl-(gamma-L-Glu)(n) + L-glutamate + ATP = (6S)-5,6,7,8-tetrahydrofolyl-(gamma-L-Glu)(n+1) + ADP + phosphate + H(+) [RHEA:10580]
Other members. Genes: MAC_04937 (E9E4Y9)
